Organism: Subtercola vilae. Proteins placed by automatic annotation (unreviewed entries).

Member: phosphatidylglycerol--prolipoprotein diacylglyceryl transferase (EC 2.5.1.145). Genes: lgt (D4765_10395, A0A4T2BWP4), lgt (D4765_08310, A0A4T2C145), lgt (D4765_08005, A0A4T2C172)
  L-cysteinyl-[prolipoprotein] + a 1,2-diacyl-sn-glycero-3-phospho-(1'-sn-glycerol) = an S-1,2-diacyl-sn-glyceryl-L-cysteinyl-[prolipoprotein] + sn-glycerol 1-phosphate + H(+) [RHEA:56712]

Pathway: lipoprotein biosynthesis (diacylglyceryl transfer) (protein modification) in Subtercola vilae.
